L-isoleucine biosynthesis in Georgenia yuyongxinii

Class: Amino-acid biosynthesis. Proteins placed by automatic annotation (unreviewed entries).

Sub-pathway: 2-oxobutanoate from L-threonine
Step 1 of 1: threonine ammonia-lyase (EC 4.3.1.19). Genes: FJ693_16400 (A0A552WLY9)
  L-threonine = 2-oxobutanoate + NH4(+) [RHEA:22108]

Sub-pathway: 2-oxobutanoate from pyruvate
Step 1 of 3: (R)-citramalate synthase (EC 2.3.3.21). Genes: FJ693_12805 (A0A552WQ62)
  pyruvate + acetyl-CoA + H2O = (3R)-citramalate + CoA + H(+) [RHEA:19045]

Sub-pathway: L-isoleucine from 2-oxobutanoate
Step 1 of 4: acetolactate synthase (EC 2.2.1.6). Genes: ilvN (FJ693_12765, A0A552WPF2), FJ693_12760 (A0A552WPN2)
  2 pyruvate + H(+) = (2S)-2-acetolactate + CO2 [RHEA:25249]
Step 2 of 4: ketol-acid reductoisomerase (NADP(+)) (EC 1.1.1.86); ketol-acid reductoisomerase [NAD(P)(+)] (EC 1.1.1.383). Genes: ilvC (FJ693_12770, A0A552WPD6)
  (2R)-2,3-dihydroxy-3-methylbutanoate + NADP(+) = (2S)-2-acetolactate + NADPH + H(+) [RHEA:22068]
  (2R,3R)-2,3-dihydroxy-3-methylpentanoate + NADP(+) = (S)-2-ethyl-2-hydroxy-3-oxobutanoate + NADPH + H(+) [RHEA:13493]
Step 3 of 4: dihydroxy-acid dehydratase (EC 4.2.1.9). Genes: ilvD (FJ693_12730, A0A552WPB4)
  (2R,3R)-2,3-dihydroxy-3-methylpentanoate = (S)-3-methyl-2-oxopentanoate + H2O [RHEA:27694]
  (2R)-2,3-dihydroxy-3-methylbutanoate = 3-methyl-2-oxobutanoate + H2O [RHEA:24809]
Step 4 of 4: branched-chain-amino-acid transaminase (EC 2.6.1.42). Genes: ilvE (FJ693_00145, A0A552WXJ0)
  L-leucine + 2-oxoglutarate = 4-methyl-2-oxopentanoate + L-glutamate [RHEA:18321]
  L-isoleucine + 2-oxoglutarate = (S)-3-methyl-2-oxopentanoate + L-glutamate [RHEA:24801]
  L-valine + 2-oxoglutarate = 3-methyl-2-oxobutanoate + L-glutamate [RHEA:24813]
Step 4 of 4: branched-chain-amino-acid transaminase (EC 2.6.1.42). Genes: FJ693_12790 (A0A552WPF1)
  L-leucine + 2-oxoglutarate = 4-methyl-2-oxopentanoate + L-glutamate [RHEA:18321]
  L-valine + 2-oxoglutarate = 3-methyl-2-oxobutanoate + L-glutamate [RHEA:24813]
  L-isoleucine + 2-oxoglutarate = (S)-3-methyl-2-oxopentanoate + L-glutamate [RHEA:24801]
